Organism: Mycolicibacterium rhodesiae. Proteins placed by automatic annotation (unreviewed entries).

Other members. Genes: BST42_12760 (A0A1X0IW84), BST42_02405 (A0A1X0J540)

Pathway: phospholipid metabolism (lipid metabolism) in Mycolicibacterium rhodesiae.
